MapMan bin: Lipid metabolism
Species: Pisum sativum
Database: MapMan bin assignment (PLAZA 5.0)
Identifier: 5
Child terms with annotated genes: Lipid metabolism > fatty acid biosynthesis (135); Lipid metabolism > glycerolipid biosynthesis (90); Lipid metabolism > galactolipid and sulfolipid biosynthesis (17); Lipid metabolism > sphingolipid biosynthesis (29); Lipid metabolism > phytosterol biosynthesis (31); Lipid metabolism > lipid A biosynthesis (7); Lipid metabolism > lipid degradation (123); Lipid metabolism > lipid trafficking (47); Lipid metabolism > lipid droplet-associated activities (25)

Lipid metabolism > fatty acid biosynthesis (135):
- Psat0s1152g0040
- Psat0s1978g0280
- Psat0s2229g0080
- Psat0s2417g0120
- Psat0s2417g0200
- Psat0s2417g0240
- Psat0s2754g0160
- Psat0s3059g0080
- Psat0s3275g0040
- Psat0s3525g0080
- Psat0s4200g0080
- Psat0s5005g0040
- Psat0s6989g0080
- Psat0s846g0040
- Psat0s916g0080
- Psat0s921g0200
- Psat1g016960
- Psat1g024600
- Psat1g026400
- Psat1g067360
- Psat1g096440
- Psat1g096960
- Psat1g137640
- Psat1g139240
- Psat1g155080
- Psat1g161480
- Psat1g177040
- Psat1g177120
- Psat1g177760
- Psat1g186960
- Psat1g204680
- Psat1g220240
- Psat1g224480
- Psat2g021880
- Psat2g022480
- Psat2g029880
- Psat2g058080
- Psat2g083600
- Psat2g102280
- Psat2g111000
- Psat2g132000
- Psat2g173720
- Psat3g000920
- Psat3g001200
- Psat3g002080
- Psat3g068880
- Psat3g085480
- Psat3g091520
- Psat3g101240
- Psat3g102480
- Psat3g103240
- Psat3g127280
- Psat3g149200
- Psat3g150560
- Psat3g156160
- Psat3g180520
- Psat4g002920
- Psat4g009520
- Psat4g018240
- Psat4g023520
- Psat4g029440
- Psat4g042000
- Psat4g042720
- Psat4g091080
- Psat4g119600
- Psat4g163320
- Psat4g164040
- Psat4g208760
- Psat4g220760
- Psat5g020560
- Psat5g035600
- Psat5g038320
- Psat5g049120
- Psat5g049160
- Psat5g052280
- Psat5g074200
- Psat5g083080
- Psat5g093240
- Psat5g093360
- Psat5g094480
- Psat5g099440
- Psat5g112400
- Psat5g126160
- Psat5g133760
- Psat5g134840
- Psat5g137080
- Psat5g153440
- Psat5g158080
- Psat5g159680
- Psat5g180680
- Psat5g281400
- Psat5g284160
- Psat5g296040
- Psat5g306080
- Psat6g008640
- Psat6g008720
- Psat6g040040
- Psat6g079520
- Psat6g091640
- Psat6g104960
- Psat6g107960
- Psat6g113680
- Psat6g113960
- Psat6g116160
- Psat6g124400
- Psat6g136720
- Psat6g140480
- Psat6g148160
- Psat6g194760
- Psat6g228120
- Psat6g228960
- Psat6g231600
- Psat6g237960
- Psat7g017280
- Psat7g023920
- Psat7g038920
- Psat7g059960
- Psat7g074800
- Psat7g076000
- Psat7g082880
- Psat7g090680
- Psat7g097760
- Psat7g119680
- Psat7g140960
- Psat7g142800
- Psat7g144480
- Psat7g177080
- Psat7g188800
- Psat7g190000
- Psat7g220560
- Psat7g236680
- Psat7g245720
- Psat7g253640
- Psat7g253800
- Psat7g257080

Lipid metabolism > glycerolipid biosynthesis (90):
Psat0s1172g0280 Psat0s1185g0040 Psat0s1206g0160 Psat0s1394g0040 Psat0s1894g0120 Psat0s2399g0120 Psat0s680g0080 Psat1g003360 Psat1g022520 Psat1g023640 Psat1g030720 Psat1g085000 Psat1g132200 Psat1g132640 Psat1g147840 Psat1g149880 Psat1g176240 Psat1g181960 Psat1g218440 Psat1g219160 Psat2g009840 Psat2g015960 Psat2g020960 Psat2g040120 Psat2g063200
Psat2g076040 Psat2g139000 Psat2g147200 Psat2g176840 Psat3g033360 Psat3g074480 Psat3g097760 Psat3g116800 Psat3g131040 Psat4g010960 Psat4g047840 Psat4g067160 Psat4g070880 Psat4g073560 Psat4g094920 Psat4g094960 Psat4g106840 Psat4g107360 Psat4g107440 Psat4g140840 Psat4g144040 Psat4g155440 Psat4g183520 Psat4g198920 Psat5g014480
Psat5g035560 Psat5g106520 Psat5g112320 Psat5g150560 Psat5g153960 Psat5g183160 Psat5g223320 Psat5g231240 Psat5g269000 Psat5g286440 Psat5g287440 Psat6g005200 Psat6g007040 Psat6g032600 Psat6g070280 Psat6g077720 Psat6g116040 Psat6g126560 Psat6g160880 Psat6g187920 Psat6g190600 Psat6g222840 Psat6g223680 Psat6g224040 Psat6g240200
Psat7g002960 Psat7g018360 Psat7g021480 Psat7g022240 Psat7g024240 Psat7g042960 Psat7g044040 Psat7g053360 Psat7g143920 Psat7g149720 Psat7g154920 Psat7g185040 Psat7g248080 Psat7g257200 Psat7g260280

Lipid metabolism > galactolipid and sulfolipid biosynthesis (17):
Psat6g069520, Psat7g198360, Psat3g111880, Psat5g130440, Psat3g047960, Psat3g076360, Psat2g085320, Psat5g043600, Psat6g012280, Psat0s1953g0360, Psat3g028880, Psat2g085240, Psat4g035200, Psat6g025040, Psat3g130760, Psat4g115560, Psat7g247920

Lipid metabolism > sphingolipid biosynthesis (29):
Psat7g240280 Psat1g182720 Psat0s3161g0200 Psat5g228560 Psat2g034840 Psat6g228920 Psat1g097640 Psat3g026000 Psat1g047360 Psat7g016920 Psat2g098520 Psat6g176040 Psat1g165760 Psat1g166560 Psat4g162240 Psat1g168600 Psat1g052480 Psat2g101240 Psat0s1312g0040 Psat0s4497g0040 Psat4g139320 Psat6g189840 Psat6g144120 Psat7g124680 Psat1g206640
Psat2g055640 Psat4g113400 Psat2g121040 Psat7g092280

Lipid metabolism > phytosterol biosynthesis (31):
- Psat0s2525g0120
- Psat0s2968g0080
- Psat0s3331g0040
- Psat0s3617g0080
- Psat0s401g0040
- Psat0s4720g0160
- Psat1g039080
- Psat1g082040
- Psat1g176320
- Psat1g176360
- Psat1g190840
- Psat1g221200
- Psat2g110480
- Psat3g055720
- Psat3g063480
- Psat3g105000
- Psat3g116080
- Psat3g116200
- Psat4g068440
- Psat4g225960
- Psat5g011680
- Psat5g019760
- Psat5g169720
- Psat5g172720
- Psat5g210200
- Psat5g295440
- Psat6g078920
- Psat6g200840
- Psat7g174000
- Psat7g209160
- Psat7g232480

Lipid metabolism > lipid A biosynthesis (7):
Psat3g152680, Psat5g177160, Psat6g046400, Psat0s3432g0080, Psat6g076240, Psat1g049600, Psat4g200480

Lipid metabolism > lipid degradation (123):
- Psat3g180720
- Psat0s2008g0040
- Psat7g104200
- Psat5g010960
- Psat1g156040
- Psat1g049280
- Psat2g026600
- Psat0s2233g0120
- Psat7g166960
- Psat3g100280
- Psat4g224240
- Psat5g108320
- Psat2g152160
- Psat3g207160
- Psat1g205400
- Psat5g065160
- Psat0s1551g0120
- Psat7g062960
- Psat5g162920
- Psat6g237640
- Psat0s5593g0080
- Psat2g005320
- Psat0s3549g0120
- Psat7g118440
- Psat4g137680
- Psat4g000800
- Psat1g060840
- Psat2g176400
- Psat5g052000
- Psat5g148080
- Psat3g099360
- Psat0s3643g0040
- Psat2g165960
- Psat7g146680
- Psat6g060240
- Psat5g187360
- Psat1g168640
- Psat6g012920
- Psat6g165440
- Psat0s5337g0040
- Psat6g141360
- Psat7g000080
- Psat1g037320
- Psat3g000400
- Psat3g074480
- Psat3g020240
- Psat1g189080
- Psat6g217800
- Psat6g087760
- Psat1g050920
- Psat0s2233g0080
- Psat2g026640
- Psat3g042880
- Psat6g180000
- Psat2g172840
- Psat1g208320
- Psat1g138680
- Psat7g255400
- Psat6g130440
- Psat5g263800
- Psat3g205320
- Psat3g180640
- Psat7g054120
- Psat7g235200
- Psat0s1551g0160
- Psat7g179960
- Psat4g137640
- Psat5g302040
- Psat6g162480
- Psat5g011120
- Psat1g205360
- Psat2g079400
- Psat7g257640
- Psat6g151640
- Psat7g157280
- Psat2g151680
- Psat2g165800
- Psat0s3098g0040
- Psat4g025200
- Psat2g165760
- Psat0s2426g0040
- Psat2g181280
- Psat2g083560
- Psat6g208680
- Psat5g044000
- Psat5g158600
- Psat0s4248g0040
- Psat3g022040
- Psat1g155240
- Psat6g243840
- Psat5g293320
- Psat6g047680
- Psat4g223880
- Psat6g184320
- Psat6g116040
- Psat3g188000
- Psat6g227880
- Psat4g207280
- Psat1g043520
- Psat1g224280
- Psat1g060760
- Psat3g002800
- Psat4g158240
- Psat4g003240
- Psat1g156400
- Psat7g172080
- Psat4g151240
- Psat1g154840
- Psat5g043960
- Psat4g023320
- Psat4g063040
- Psat7g154920
- Psat5g108360
- Psat0s11243g0040
- Psat6g011960
- Psat1g086280
- Psat2g167560
- Psat1g176280
- Psat3g064440
- Psat4g074840
- Psat3g076440
- Psat2g082000
- Psat5g112800

Lipid metabolism > lipid trafficking (47):
Psat5g002320 Psat0s3063g0160 Psat4g129440 Psat0s3007g0040 Psat2g013600 Psat6g041040 Psat3g138840 Psat4g186080 Psat3g119960 Psat5g088080 Psat7g124120 Psat5g291400 Psat5g297240 Psat0s3755g0040 Psat4g038760 Psat5g220320 Psat5g230160 Psat5g104800 Psat4g044160 Psat3g205920 Psat3g119400 Psat5g221840 Psat7g215040 Psat1g149840 Psat6g003240
Psat3g104760 Psat5g219920 Psat5g038360 Psat4g113880 Psat2g088720 Psat6g048960 Psat1g015320 Psat6g048920 Psat3g087600 Psat1g021120 Psat5g089680 Psat0s3755g0080 Psat7g171360 Psat5g187680 Psat0s2115g0040 Psat1g057440 Psat2g021160 Psat4g179560 Psat1g027720 Psat6g181920 Psat5g199480 Psat7g150320

Lipid metabolism > lipid droplet-associated activities (25):
Psat0s2314g0080, Psat0s3161g0080, Psat1g055160, Psat1g193200, Psat1g193720, Psat1g205480, Psat1g210440, Psat2g014520, Psat2g044600, Psat3g138200, Psat3g163120, Psat4g044680, Psat5g024640, Psat5g096240, Psat5g098680, Psat5g107320, Psat6g045040, Psat6g045120, Psat6g045240, Psat6g045280, Psat6g129840, Psat6g171200, Psat7g037080, Psat7g067320, Psat7g112520
